Cofactor biosyntheses

Organism: Vitis vinifera
Source: Plant Reactome R-VVN-2867929

Inferred computationally, by protein orthology, from the curated rice pathway; names of forms and residue numbers follow that pathway's proteins.

Part of: Metabolism and regulation
Contains the pathways:
- Ascorbate biosynthesis
- Biotin biosynthesis II
- Chlorophyll a biosynthesis I
- Chlorophyll a biosynthesis II
- Chlorophyll cycle
- Flavin biosynthesis
- Folate polyglutamylation I
- Folate polyglutamylation II
- Gamma-glutamyl cycle
- Glutathione biosynthesis
- Glutathione redox reactions I
- Glutathione redox reactions II
- Methylerythritol phosphate pathway
- NAD biosynthesis I (from aspartate)
- Pantothenate and coenzyme A biosynthesis III
- Pantothenate biosynthesis I
- Pantothenate biosynthesis II
- Pantothenate biosynthesis III
- Phylloquinone biosynthesis
- Pyridoxal 5'-phosphate biosynthesis
- Pyridoxal 5'-phosphate salvage pathway
- Pyridoxamine anabolism
- Tetrahydrofolate biosynthesis I
- Tetrahydrofolate biosynthesis II
- Tetrapyrrole biosynthesis I
- Thiamine biosynthesis
- Vitamin E biosynthesis

Participating genes (sub-pathways included) (85): Vitvi00g04451, Vitvi01g00024, Vitvi01g00376, Vitvi01g00405, Vitvi01g00711, Vitvi01g00930, Vitvi01g04074, Vitvi02g00034, Vitvi02g00188, Vitvi02g00313, Vitvi02g00332, Vitvi02g00333, Vitvi02g00763, Vitvi03g00254, Vitvi03g00374, Vitvi03g00792, Vitvi03g01092, Vitvi04g00438, Vitvi04g00610, Vitvi04g02288, Vitvi05g00372, Vitvi05g00606, Vitvi05g00614, Vitvi05g00979, Vitvi05g01467, Vitvi05g01469, Vitvi05g01693, Vitvi06g00110, Vitvi06g00286, Vitvi06g00407, Vitvi06g00759, Vitvi06g01125, Vitvi07g00037, Vitvi07g00066, Vitvi07g00160, Vitvi07g00824, Vitvi07g01482, Vitvi07g02043, Vitvi07g04174, Vitvi07g04666, Vitvi08g00678, Vitvi08g00816, Vitvi08g01177, Vitvi08g01676, Vitvi09g01372, Vitvi10g00167, Vitvi10g00285, Vitvi10g00366, Vitvi10g00835, Vitvi10g01506, Vitvi11g01273, Vitvi12g00071, Vitvi12g01973, Vitvi12g02141, Vitvi13g00352, Vitvi13g00359, Vitvi14g00291, Vitvi14g00471, Vitvi14g00619, Vitvi14g00980, Vitvi14g01178, Vitvi14g01481, Vitvi14g01765, Vitvi14g01898, Vitvi14g02984, Vitvi15g00940, Vitvi15g01089, Vitvi15g01141, Vitvi15g01178, Vitvi16g01509, Vitvi17g00051, Vitvi17g00074, Vitvi17g00547, Vitvi17g00608, Vitvi17g00816, Vitvi17g00826, Vitvi17g00938, Vitvi18g00261, Vitvi18g00490, Vitvi18g00504, Vitvi18g00693, Vitvi18g00835, Vitvi18g00953, Vitvi18g00996, Vitvi19g00073